Organism: Panicum hallii
Source: MapMan bin assignment (PLAZA 5.0)

Genes assigned to this bin (17):
Pahal.2G499400, Pahal.3G002500, Pahal.3G002600, Pahal.3G002700, Pahal.3G316700, Pahal.3G318600, Pahal.5G104100, Pahal.8G002000, Pahal.8G003200, Pahal.8G003300, Pahal.9G034200, Pahal.9G034300, Pahal.9G034400, Pahal.9G034500, Pahal.9G502500, Pahal.9G502700, Pahal.J020100

MapMan bin: Cell wall organisation > hemicellulose > xylan > modification and degradation > xylan O-acetyltransferase (XOAT)
Identifier: 21.2.2.2.2
Parent bin: Cell wall organisation > hemicellulose > xylan > modification and degradation
